Starch and sucrose metabolism - Hyperthermus butylicus
KEGG pathway hbu00500
Organism: Hyperthermus butylicus (Prokaryotes > Archaea > Thermoproteota > Hyperthermus)
Genes are placed on KEGG's reference pathway by orthology. The organism may not use every step.
Class: Metabolism > Carbohydrate metabolism

[Reactions]
D-Glucose 1-phosphate <=> D-Glucose 6-phosphate (R08639, EC 5.4.2.2). Catalysed by phosphomannomutase / phosphoglucomutase: Hbut_1078.
D-Glucose 6-phosphate <=> D-Fructose 6-phosphate (R00771, EC 5.3.1.9). Catalysed by glucose/mannose-6-phosphate isomerase: Hbut_1447.
